CDP-diacylglycerol biosynthesis in Chitinimonas arctica

Class: Phospholipid metabolism. Proteins placed by automatic annotation (unreviewed entries).

Sub-pathway: CDP-diacylglycerol from sn-glycerol 3-phosphate
Step 1 of 3: glycerol-3-phosphate 1-O-acyltransferase (EC 2.3.1.15). Genes: plsB (FNU76_12530, A0A516SG28)
  sn-glycerol 3-phosphate + an acyl-CoA = a 1-acyl-sn-glycero-3-phosphate + CoA [RHEA:15325]
Step 3 of 3: phosphatidate cytidylyltransferase (EC 2.7.7.41). Genes: FNU76_02070 (A0A516SAQ1)
  a 1,2-diacyl-sn-glycero-3-phosphate + CTP + H(+) = a CDP-1,2-diacyl-sn-glycerol + diphosphate [RHEA:16229]
